PK10560.1 targets (part 1 of 6)
Cannabis sativa, PlantRegMap

Method: promoter scan with the factor's binding motif, no further support

Genes with the motif in their promoter (13091):
PK05955.1_6, PK09260.1_5, PK11858.3, PK04001.2_2, PK28163.1, PK11230.1_2, PK05875.1, PK22960.1_28, PK05133.1_3, PK02987.4_142, PK21864.5_2, PK05496.1, PK01726.1_3, PK08862.1_3, PK04833.1, PK23579.1, PK15213.1_3, PK20266.1, PK10676.1_3, PK21385.1, PK23583.1_2, PK09682.1, PK01066.1, PK04651.1, PK06643.1_2,
PK09586.1_2, PK23157.1, PK12652.1, PK27413.1, PK28560.1, PK09155.2, PK28006.1_3, PK06180.1_3, PK08561.1_3, PK11819.1, PK26630.1, PK08468.1_2, PK05499.1, PK18376.1, PK19414.1_4, PK06589.1, PK10153.1, PK04382.1, PK06770.2, PK19072.1_2, PK25675.1, PK27219.1, PK25252.1, PK05056.1, PK22396.1_2,
PK03796.2_2, PK00784.2, PK28144.1, PK23917.1, PK04870.1, PK28505.1_2, PK16157.1, PK16202.1, PK08194.1, PK03054.1, PK05121.1_2, PK02676.1_3, PK21934.1, PK25948.1_3, PK27650.1, PK18162.1_2, PK10150.1_4, PK29223.1, PK24979.1_3, PK00877.2, PK24368.1, PK28390.1, PK03643.1, PK16761.2_2, PK11500.1_2,
PK21296.2, PK11357.1_4, PK01377.1_4, PK01351.2, PK03994.1, PK04179.1, PK02802.3_2, PK14248.1, PK21590.1, PK12530.1_2, PK00411.1, PK10486.1_2, PK05022.2_2, PK09502.1_2, PK10395.1, PK01424.2, PK15294.1_2, PK00632.2_2, PK26920.1, PK03155.1_3, PK02325.4, PK05643.1_2, PK01062.1_2, PK02333.1, PK01487.1_277,
PK13239.2, PK26333.1_2, PK11424.1, PK20597.1_2, PK10414.1, PK02683.2, PK13799.2_2, PK13004.1, PK07796.2_2, PK16626.1, PK20442.1, PK07522.2_2, PK25904.1_2, PK05364.2, PK00499.1_3, PK01139.2_4, PK02708.1, PK14345.1, PK12300.1_3, PK15999.1, PK25468.1, PK21531.2_4, PK07279.1_2, PK26625.1, PK06615.1_3,
PK24508.1_3, PK01896.2, PK13350.2_4, PK20177.1_3, PK06048.2, PK06875.1, PK06153.2, PK00288.1_2, PK00349.1, PK11255.1, PK04231.1, PK01183.1_2, PK20610.1_3, PK16637.1_3, PK01284.1, PK12905.1, PK20385.1_2, PK16772.7_2, PK11353.1, PK22945.1_2, PK06265.1_2, PK21593.1_3, PK17409.1_3, PK05321.1_2, PK09568.1,
PK16097.2, PK08036.1, PK15093.1, PK08625.1_2, PK11962.1_3, PK13280.6_2, PK00066.1_3, PK02498.1_2, PK17381.2, PK02985.1_6, PK24833.1_2, PK11142.1, PK29027.1, PK26522.1_3, PK05559.1_4, PK22825.1_3, PK06231.1, PK00929.1, PK20770.1, PK06694.1_2, PK07438.2, PK15243.1_2, PK06514.1_3, PK26373.1_3, PK11602.3,
PK01388.10_2, PK05969.2, PK15903.2, PK27628.1, PK01187.1_8, PK09952.8_2, PK08801.1_2, PK12739.1_2, PK22088.2_3, PK15515.1_2, PK15282.1, PK18663.1, PK02723.3_2, PK14451.1_4, PK22088.2_5, PK10068.2_2, PK03775.1, PK25832.1_2, PK01170.1, PK05723.1, PK19240.1_2, PK05492.1, PK14551.1, PK20666.1, PK02408.1_2,
PK13905.1_2, PK25190.1, PK12811.1_2, PK21723.1_2, PK13209.1_2, PK01028.17_2, PK07120.1_2, PK17352.1_3, PK22329.1, PK10772.1, PK25162.1, PK07407.3, PK00738.1_2, PK26094.1_2, PK23583.1, PK01733.4_3, PK13070.2, PK19368.1_2, PK06035.1, PK13400.1, PK23580.1, PK12383.1, PK26237.1, PK14278.8, PK14215.2,
PK16299.1_76, PK00319.1_2, PK04252.1, PK04578.3_2, PK07071.1, PK18528.1_2, PK16736.1, PK14103.1, PK06356.1_3, PK05788.1_3, PK00984.1_2, PK09821.1, PK09664.3, PK13535.2, PK17299.1_6, PK26715.1_3, PK09979.1_15, PK13864.2_3, PK19046.1_4, PK26879.2, PK19722.2, PK27684.1, PK08523.1, PK05677.1_3, PK21346.2,
PK14375.1_3, PK14389.1, PK13078.1, PK05921.1_2, PK07700.1_4, PK29622.1_3, PK22704.1, PK06401.2, PK27158.1, PK17258.1, PK10106.1_2, PK08691.1_47, PK04296.1_2, PK03081.2, PK03173.1_3, PK14716.1, PK22594.1, PK11581.1, PK00779.1, PK28242.1_5, PK16276.1_2, PK23853.1_2, PK29815.1, PK14588.1_2, PK05158.1_8,
PK00844.3, PK28499.1, PK03768.1, PK20268.1, PK25481.2_2, PK16250.1_2, PK28722.1, PK23902.2_2, PK24226.1, PK12100.1_2, PK02848.2, PK24561.1_2, PK24804.1_3, PK17417.1_12, PK01038.7_2, PK27842.1, PK10337.1, PK15992.1_5, PK09495.1_3, PK23037.1, PK03305.1_2, PK22277.1_2, PK28945.1, PK04124.1_4, PK02033.3,
PK23341.1, PK29592.1, PK20081.1_3, PK21124.1, PK11170.1_2, PK22632.2, PK12636.1, PK05574.3, PK18880.2, PK01912.1, PK21827.1, PK21051.1, PK14726.2, PK28406.1, PK11609.1, PK23963.3, PK06668.1, PK04639.2_3, PK06373.1, PK06696.3_2, PK27297.1, PK18664.1, PK01738.2_4, PK16365.1, PK28503.1_2,
PK10357.1, PK17369.8_2, PK21296.1_2, PK19072.2_2, PK15716.1_3, PK23067.1_2, PK09548.1_2, PK25933.1, PK04659.1_5, PK02643.1, PK25195.1_3, PK18661.1, PK17425.1_2, PK09547.1, PK29185.1, PK21264.1, PK21690.1_2, PK16127.1_2, PK15279.2_2, PK08392.1_2, PK19434.1_2, PK19630.1, PK04604.1, PK29518.9, PK16912.1_2,
PK02554.1_3, PK13026.1, PK17271.1_5, PK00807.3, PK01480.1_4, PK11652.3_2, PK12530.1_3, PK24366.1_3, PK10862.2, PK22533.1_3, PK20797.1, PK03189.1, PK00985.1, PK13047.1_3, PK16354.1, PK27652.1, PK29444.1, PK06696.3, PK13440.1_2, PK21846.1, PK20683.1_3, PK16599.1, PK02727.1_2, PK17428.1_18, PK22729.1,
PK13577.1_3, PK11618.1, PK12063.1_2, PK13035.3, PK05321.1_3, PK25937.1_2, PK11402.1_2, PK08264.1_2, PK03921.1_3, PK05054.1, PK00353.2_2, PK16299.1_345, PK28383.1, PK28148.1, PK02773.1, PK23506.1_2, PK03081.2_2, PK05478.1_3, PK24827.1_2, PK27849.1_2, PK10363.2_3, PK17609.1, PK09326.2_5, PK09209.1, PK16299.1_251,
PK00291.2, PK26090.1, PK08769.1, PK11966.1_2, PK05172.3, PK00163.1, PK21934.1_2, PK24060.1_2, PK20747.1, PK15505.1_2, PK11018.1_38, PK29006.1_2, PK01855.1, PK04111.2, PK01538.1, PK13371.1_4, PK04094.1_4, PK15076.1_5, PK27197.1, PK29587.1, PK16652.1, PK02677.17, PK09420.1, PK03856.1, PK18139.1_4,
PK10618.2_2, PK24976.1, PK01669.1, PK29594.1_2, PK02181.2, PK12151.2, PK23482.1_2, PK18028.1, PK16519.1_2, PK19539.1, PK00807.1, PK12819.1_3, PK00641.3, PK02762.2_4, PK13004.1_2, PK17188.1_3, PK13436.1_2, PK00997.3_3, PK20444.1_2, PK13254.1_4, PK21456.1, PK16250.2_12, PK11049.2, PK29024.1, PK03027.1,
PK08280.2, PK06935.2, PK18355.1_2, PK15022.1_3, PK02168.2_3, PK22654.1, PK16403.1_3, PK18190.1_4, PK00150.2, PK12815.1, PK13471.1_3, PK14834.1, PK14756.2_8, PK17560.2_2, PK12124.1, PK00652.1, PK09740.1_4, PK02838.3_2, PK16446.1_2, PK23561.1_3, PK08605.1_4, PK01023.14_86, PK17112.1_4, PK05278.1, PK08076.1_4,
PK25369.1, PK11281.1_5, PK28805.1_4, PK27963.1, PK09358.1_2, PK15905.1, PK17663.1_2, PK22754.1_2, PK09508.1, PK18199.1, PK23064.1_3, PK02592.1_2, PK08727.1, PK07574.1_2, PK25699.1, PK04619.2, PK02583.1, PK22769.1, PK08704.1, PK14259.1, PK27662.2, PK05541.1_3, PK27070.1_481, PK07600.1, PK21413.1,
PK00845.1_2, PK10676.1_2, PK02979.3, PK22375.1, PK25095.1, PK06053.1_4, PK24197.1, PK25283.1, PK21150.1_5, PK14667.1, PK21344.1, PK28671.1, PK06889.2, PK06411.1, PK07492.2, PK21282.1, PK28688.1, PK19072.1, PK16640.2, PK08801.1_3, PK20376.2, PK20451.1_2, PK21420.2_3, PK14987.1, PK11056.1_4,
PK15480.1, PK09326.3_2, PK15080.1, PK24695.1_3, PK13850.1_2, PK06054.2_3, PK00785.2, PK29799.1_2, PK10438.1, PK01554.1, PK09326.2_4, PK25896.1, PK26479.1, PK11591.2_2, PK02307.1, PK01413.1_6, PK20418.1_2, PK05188.2_3, PK07240.1_3, PK06172.2, PK13151.1, PK22579.1, PK25596.1, PK07075.1, PK12904.1,
PK26109.1_14, PK03664.1_3, PK09612.1_2, PK25217.1, PK05054.2, PK27347.1_4, PK24158.1, PK00256.7, PK23501.1_2, PK23889.1, PK01673.1_3, PK17210.2, PK01104.2, PK07198.1, PK23194.1_2, PK22571.1, PK12378.2_2, PK04169.3, PK01183.1_3, PK17813.1, PK06614.4_59, PK24878.1, PK13681.1, PK05989.2, PK18593.2,
PK02354.1_2, PK17352.1_2, PK21590.1_2, PK07867.4, PK23350.1_2, PK10455.2, PK22673.1_3, PK00309.1, PK07330.2_2, PK15821.1_3, PK05574.1, PK07832.3_3, PK05293.1, PK06187.1_2, PK06345.1, PK29154.1, PK29056.1, PK11058.1, PK08986.1, PK26227.1, PK24656.1, PK12767.5, PK11280.1_2, PK02987.4_158, PK05680.1,
PK05423.3_2, PK08140.2_2, PK03772.1_2, PK14957.1_2, PK16127.1, PK17322.1, PK02789.1_2, PK03699.1, PK12572.1_3, PK00689.1_2, PK06044.1_2, PK11188.2_3, PK05901.2_2, PK06904.2_2, PK21166.1, PK11876.2_2, PK17693.1_2, PK16787.1, PK07899.1_4, PK24100.1_2, PK06044.1_3, PK06511.3, PK01981.1_2, PK22068.1_3, PK08846.1,
PK03564.1, PK15906.1, PK06246.1_5, PK14564.6, PK00264.1, PK19527.1_2, PK00352.2_2, PK15217.1, PK05303.1_4, PK19043.1, PK01807.1_4, PK17913.1, PK18478.1, PK07411.1_2, PK02083.4, PK21265.1, PK26911.1_2, PK17277.1_2, PK05046.1_2, PK15770.1_5, PK22308.1_4, PK07076.1_2, PK00312.1_4, PK28713.1_4, PK20857.1,
PK06425.1_5, PK00876.8, PK04428.1_2, PK04974.1, PK01413.2_3, PK15400.2_2, PK12457.2, PK10691.1, PK20042.2, PK26655.1, PK10377.3_2, PK17502.3, PK00985.2, PK16840.1_2, PK14528.1_3, PK16002.1, PK05857.1_2, PK28774.1_2, PK00606.1_2, PK26902.1_2, PK08415.1, PK14305.1, PK18370.1_2, PK16378.5_2, PK03689.2,
PK11516.1_2, PK24050.1_5, PK17635.1_5, PK16414.1, PK26837.1, PK03820.1, PK16299.1_313, PK08819.1_2, PK12203.1, PK25260.1, PK27634.1, PK14710.2, PK01252.1_3, PK22057.1_3, PK24148.1_2, PK10433.5, PK02885.1, PK27583.1_4, PK06569.1_2, PK15243.1, PK00679.1_2, PK02430.2, PK27397.1, PK02987.4_229, PK15465.2,
PK24050.1, PK08974.3, PK20949.1, PK17582.2_4, PK04910.3_2, PK10416.1_4, PK16914.1, PK11227.1_2, PK02929.2_2, PK19126.1, PK24597.1_2, PK19998.1, PK19330.1, PK22074.1_2, PK27258.1, PK02995.2, PK28651.1, PK16299.1_93, PK18779.1, PK13121.1_2, PK01125.1, PK18671.1, PK09765.1_3, PK24671.1, PK05429.1,
PK16702.4_2, PK23659.1_3, PK27070.1_499, PK26668.1, PK01925.1, PK09976.1, PK05980.2, PK18755.1_2, PK29755.1, PK26163.1, PK09212.1, PK06989.1, PK26563.1, PK10836.18_2, PK02677.2_192, PK17369.1_15, PK12919.2, PK26529.1, PK05230.1_4, PK01778.1, PK10818.1, PK08153.2, PK07441.1, PK06883.1_5, PK16678.1,
PK19026.2_2, PK16446.1, PK18191.1, PK03527.1_4, PK01936.1, PK25876.1_2, PK02502.2, PK14283.2_5, PK14358.1, PK02857.1_2, PK19971.1, PK01073.3, PK10556.3, PK14751.1, PK09741.1_3, PK02677.2_39, PK04873.1, PK26709.1, PK01187.1_7, PK27858.1_2, PK20636.1, PK13334.1_3, PK04061.1_5, PK13531.1_2, PK15373.1_4,
PK05452.1_2, PK27136.1_6, PK29602.1, PK01625.1_2, PK01738.2_2, PK16163.1, PK04430.1_4, PK10458.1_4, PK22894.1_3, PK17751.2_2, PK22036.1_2, PK06856.1, PK15846.1, PK02958.1_2, PK11657.1, PK08893.1_4, PK18848.1, PK01831.1_3, PK02110.1_3, PK11492.1, PK09285.1_3, PK13953.2, PK09256.1, PK12007.6, PK17369.1_38,
PK10074.2_2, PK14909.1_2, PK13191.2, PK18633.1, PK06064.2, PK23803.1_3, PK20443.1, PK25653.1, PK02697.1_6, PK02052.8, PK29374.1, PK00039.1_2, PK01808.1_2, PK06791.1_3, PK24161.1_2, PK21883.1, PK08466.1, PK18021.1_2, PK06270.1, PK18250.1_4, PK12118.1_3, PK28715.1, PK10016.3, PK17779.1_4, PK25462.1_2,
PK08851.1, PK00336.1, PK14855.1, PK05419.1, PK07773.1, PK23010.1, PK16299.1_53, PK27419.1_4, PK29103.1, PK08079.1_2, PK10049.1_2, PK12661.2, PK11472.1_2, PK05912.1_6, PK02677.1_2, PK02957.1_4, PK02868.1_3, PK24684.1, PK14892.1_2, PK22782.1_3, PK02231.1_3, PK22088.2_9, PK11807.1, PK11471.1, PK12205.1_2,
PK26352.1_2, PK27662.1_2, PK05755.1_5, PK09952.2_2, PK27761.1_2, PK02711.1_4, PK17525.1, PK16527.1, PK10367.2, PK02127.1, PK03695.1, PK05379.2, PK18593.1, PK19631.2, PK12842.1_2, PK14844.1_4, PK06927.1, PK06033.1_2, PK10461.3, PK25740.1, PK29859.1_4, PK04903.1, PK19189.1_3, PK23508.1, PK01038.7_6,
PK01171.1_2, PK18202.1_3, PK24531.1, PK28826.1_4, PK03449.1_2, PK27196.1_3, PK09074.2, PK28252.1, PK27023.1, PK08246.3, PK14095.2, PK19867.2, PK10484.1, PK25983.1, PK08340.1, PK10592.1, PK13471.1_2, PK11812.1, PK23488.1, PK14060.1_2, PK07436.1, PK05508.1, PK04354.1_2, PK26997.1, PK04871.1,
PK14912.1, PK22680.1_2, PK19370.1_3, PK12537.1, PK25065.2, PK13848.1_3, PK20548.1, PK12027.1_3, PK01397.1_2, PK04748.3, PK05960.1, PK07660.5, PK00445.1, PK08666.1_4, PK29646.1, PK22746.1, PK02727.1, PK08299.1_2, PK00185.2, PK26616.1, PK22505.1, PK09939.1_5, PK23845.1_3, PK05538.3_2, PK10647.1,
PK04246.1, PK25691.1_5, PK21798.1, PK28977.1, PK06719.1, PK19595.1, PK13602.1_2, PK01239.1, PK27239.1_2, PK00637.1_3, PK02677.4, PK24502.1_2, PK15256.2, PK22088.2_15, PK20457.1_2, PK17584.2, PK04942.1, PK08360.4, PK16551.1_2, PK15046.1_3, PK13118.1_3, PK26605.2, PK03541.3_4, PK27057.1_2, PK28977.1_2,
PK18407.1, PK28442.1, PK12772.2, PK07816.1, PK11274.2, PK00295.1, PK19434.1_3, PK19389.1_6, PK15093.1_2, PK12308.1, PK28000.1_3, PK18547.2, PK15195.1, PK15365.1_3, PK03931.2, PK16583.1, PK03905.2_5, PK21140.1, PK02550.1_3, PK14107.1_2, PK01839.1_2, PK17814.1_2, PK21961.1_2, PK13866.1, PK20814.1_5,
PK02987.2_56, PK05249.2_2, PK09952.2_3, PK23352.1_3, PK23062.1_3, PK22853.1, PK13035.4, PK14006.1_2, PK21531.1_2, PK24638.1, PK07393.3, PK10827.2_2, PK08474.1, PK11149.2_2, PK02080.1, PK12262.1, PK16441.1, PK18273.1, PK00472.2, PK06995.1_2, PK08416.1_3, PK28839.1_3, PK12763.1, PK28513.1_7, PK03041.2,
PK07652.3, PK03748.1, PK04690.1, PK07067.1, PK06931.1, PK20801.1, PK10273.1, PK26470.1, PK21728.1_3, PK16182.1, PK02917.1, PK06825.1_2, PK16772.7, PK01923.1_2, PK09020.1_2, PK02987.4_276, PK00502.2, PK00673.1_2, PK09295.1_5, PK14301.1, PK21874.1, PK04023.1_2, PK13376.1, PK09043.1, PK04088.2_2,
PK02027.1_3, PK06681.1_4, PK18190.1_3, PK20089.1, PK22255.2, PK07425.1, PK04577.2, PK02200.1, PK09326.3_5, PK07488.1, PK18254.1, PK03496.2_2, PK27033.1_2, PK27619.1, PK13403.1, PK27761.1, PK25247.1, PK26915.1, PK22575.1_10, PK02677.2_2, PK10169.1_2, PK19603.1_4, PK16421.5_7, PK01423.1_4, PK11885.2,
PK00519.1_3, PK01617.1_3, PK18795.1, PK15002.1, PK26342.1_2, PK25112.1_2, PK25697.1, PK27294.1, PK17544.1, PK20594.1_4, PK18457.2_2, PK14319.4, PK14413.1, PK05158.4, PK06499.2, PK03492.2_6, PK23971.1, PK21340.1, PK05303.3_3, PK23555.1_2, PK23693.1, PK29234.1_2, PK09142.1_5, PK11025.1, PK00636.2,
PK24141.1, PK21147.1, PK09519.1, PK18049.1, PK21441.1_2, PK02987.4_290, PK02247.1_3, PK25293.1_135, PK09470.1_2, PK17975.1_2, PK09783.1_4, PK19738.1, PK10482.1_2, PK13064.1_4, PK18144.1, PK03535.1_2, PK15227.1, PK06177.1, PK07433.1, PK13880.1_3, PK04513.2_3, PK14156.1, PK13070.1_2, PK12280.1, PK25546.1,
PK19476.1_2, PK05487.1, PK04567.5_2, PK28541.1, PK27145.1_2, PK00520.1_2, PK09960.1, PK01183.1, PK15788.1, PK03744.1_3, PK14389.1_2, PK00782.1_4, PK03372.3, PK21973.1, PK12726.2, PK24014.1_5, PK10840.4_2, PK04914.1_2, PK08528.1, PK14277.1, PK10122.4, PK06370.2, PK25697.1_2, PK07126.1_2, PK10533.2_3,
PK05322.1, PK06737.2_2, PK18209.1_4, PK01324.3, PK09564.2, PK02456.1, PK08862.1_2, PK00327.2, PK15082.1_2, PK25834.1_22, PK13099.1, PK29336.1, PK13136.5_2, PK27070.1_298, PK05430.1_2, PK01681.2_3, PK06724.1_2, PK08130.1, PK05714.1, PK28949.1_2, PK04676.1_2, PK24313.1, PK15955.1, PK06612.3_3, PK19825.1_3,
PK10118.1, PK00478.1_3, PK11937.2, PK23066.1_2, PK13832.1, PK18457.1_2, PK17807.1, PK17353.1, PK05326.3, PK26070.1, PK14283.2_3, PK14521.1_2, PK11603.1_2, PK21539.1, PK08522.2, PK13062.1, PK16932.3, PK26304.1_2, PK15203.1_5, PK10598.1, PK13477.5, PK28042.1_2, PK11012.1_2, PK27450.2, PK19521.1,
PK11367.2, PK28004.1_2, PK23379.1_2, PK02739.1, PK02598.2_2, PK28407.1_2, PK18296.1_2, PK15254.1, PK27936.1_2, PK02386.1, PK07231.1_3, PK17433.1, PK10477.2, PK06359.2_2, PK19463.1_2, PK20237.1_2, PK07275.1_2, PK00370.2_2, PK01334.1, PK28142.1_2, PK08265.1_2, PK16888.2, PK22464.1, PK11281.1_2, PK00613.1_2,
PK13612.1, PK23383.2_2, PK11038.1, PK02901.1, PK02958.3, PK08910.1_2, PK21288.1, PK02100.1, PK00861.2, PK01483.1, PK12832.1_3, PK26257.1_2, PK23700.1_2, PK28672.1, PK20530.1_3, PK17819.1_2, PK07031.1, PK16196.1_5, PK03101.1_2, PK19337.1, PK16417.1_2, PK23503.1, PK08360.2_2, PK12834.1_13, PK00498.1_2,
PK09888.1_2, PK11452.2, PK14549.1, PK13398.1_3, PK00202.4, PK26590.1, PK02765.1_2, PK15795.2_2, PK20126.1, PK14940.1_2, PK09466.1, PK16274.1, PK11450.1, PK01569.1, PK14684.2, PK28767.1_5, PK12350.1, PK22480.1_3, PK18707.1_4, PK14853.1, PK04287.1_3, PK11895.3_2, PK05843.1_4, PK02136.1_2, PK08599.4,
PK00864.2, PK17291.9, PK17753.1, PK27952.1, PK04094.1_3, PK20600.1, PK18810.1, PK20249.1_3, PK19631.1_3, PK09009.1_2, PK08417.1, PK12758.1, PK00275.3, PK04578.2_2, PK26112.1_2, PK17888.1_2, PK07071.1_2, PK04492.3, PK15472.1, PK14266.2_2, PK04246.1_2, PK11052.1, PK02524.1, PK11733.2_3, PK04275.3,
PK07222.1_2, PK01970.1_45, PK13035.3_2, PK26427.1, PK03905.2_3, PK10584.2, PK00826.1_3, PK27496.1, PK17010.1_2, PK04814.1, PK26396.1, PK12464.4, PK01889.1, PK03374.5, PK10288.1_2, PK03846.1_2, PK14502.1_5, PK26403.2_6, PK18198.3_2, PK09653.7, PK04861.1_7, PK02681.1, PK11657.1_2, PK09765.2, PK29557.1,
PK01039.1, PK29205.1, PK21093.1, PK19352.1, PK17506.1, PK23844.1_2, PK01380.1, PK24042.2, PK17837.1, PK06164.2, PK01657.1_4, PK29565.1, PK28815.1, PK26178.1_2, PK04717.1, PK06245.1_2, PK01397.1, PK08491.1_2, PK12305.1_2, PK24491.1, PK11617.1_4, PK26226.1_2, PK16593.1, PK29272.1_3, PK29451.1,
PK12707.1_2, PK02987.2_44, PK20893.1_2, PK25767.1_7, PK18873.1_3, PK09420.1_4, PK08929.1_3, PK17835.1, PK24600.1_2, PK14823.1, PK25136.1, PK08793.2, PK09326.1, PK25313.1, PK27070.1_245, PK11014.1_5, PK00502.1_3, PK01124.1, PK11032.1, PK02465.1_2, PK26961.1, PK01413.4, PK16299.1_359, PK22870.1_4, PK02730.2,
PK09194.1, PK00647.1, PK14678.1, PK20032.3, PK17707.1_31, PK03230.1_2, PK05980.1_2, PK07198.4_3, PK21690.1_3, PK14831.1_2, PK01666.2, PK06345.1_2, PK00029.1, PK01424.3, PK09537.2_2, PK00711.3_3, PK07243.1, PK07714.1, PK03950.1, PK23972.1_4, PK12063.1, PK25528.1_2, PK15059.1_3, PK27839.1, PK25834.1_51,
PK00711.4, PK26706.1, PK03279.2_2, PK13632.6_4, PK13734.2_2, PK19464.1_3, PK02542.1_11, PK17967.1_2, PK03325.2_3, PK06930.2_3, PK06074.1_4, PK01909.5, PK16299.1_234, PK24512.1, PK21565.2, PK15253.1, PK06103.1, PK06224.1_3, PK18499.1_2, PK21024.1_2, PK08159.1, PK04765.1_3, PK10477.1, PK05429.1_2, PK16406.1,
PK20575.1, PK19188.1, PK21915.2, PK12705.1_2, PK04776.1, PK25124.1_2, PK05249.3, PK17707.1_18, PK01884.1_2, PK25013.1, PK04577.3, PK18861.1, PK16419.1, PK14319.7_2, PK03026.2_2, PK15983.2_2, PK29664.1_2, PK19334.1, PK01376.1_2, PK24826.1, PK12845.1_6, PK11105.1, PK00136.4, PK29503.1, PK12376.1_2,
PK02242.1, PK16977.1_4, PK09678.1_2, PK09456.1_2, PK29859.1_3, PK28326.1, PK12076.2_2, PK25948.1_2, PK21975.1, PK17011.1, PK12811.1, PK24037.1, PK01681.1_4, PK03744.2_2, PK00099.1, PK02380.1_2, PK23306.1_2, PK13548.2_4, PK23359.1_2, PK26605.1_3, PK29685.1_2, PK27353.1, PK10652.2, PK07801.1, PK11216.1,
PK22641.1_2, PK03020.1, PK27444.1, PK17766.1, PK04417.3_2, PK20034.1, PK06246.2_3, PK10042.1, PK27144.1, PK27112.1_2, PK19723.1, PK05248.1_2, PK13758.2, PK03920.1, PK10015.1_3, PK00713.1_3, PK18774.2, PK25365.1_2, PK00522.1_2, PK15564.1_2, PK24734.1_4, PK13924.1_2, PK02727.1_4, PK22179.1, PK14501.1,
PK12850.1_2, PK25127.1_2, PK06273.1_10, PK08537.2, PK06554.1_3, PK03876.1_2, PK06624.1, PK16454.1_3, PK20696.3, PK19296.1, PK18379.2, PK22679.1, PK08823.4, PK06904.3, PK09929.1_4, PK19826.1_5, PK01618.4, PK01208.3_3, PK08622.1, PK10840.5, PK15831.1_6, PK12344.1, PK02366.3, PK01659.1, PK17620.1_2,
PK15473.1_3, PK03744.4, PK02094.1, PK09120.1_2, PK07435.1, PK01781.1_2, PK14533.1, PK02598.1, PK21215.1, PK14222.2, PK14514.1, PK07692.1_2, PK19464.1_2, PK26095.1, PK25438.1, PK27563.1, PK03277.1, PK12036.1_2, PK09017.1, PK02932.1_38, PK21110.1_2, PK12267.1, PK18016.1_3, PK28336.1_2, PK25740.1_2,
PK07113.1_12, PK06486.1_2, PK20333.1_2, PK15466.1, PK10044.1, PK05476.4, PK20708.1, PK07120.1_5, PK09722.1_3, PK01177.1_2, PK27580.1_2, PK03325.3_2, PK03328.3_2, PK14883.1, PK15266.1_2, PK12827.1_2, PK15789.1, PK16037.1_2, PK25130.1, PK18440.1, PK07267.2, PK24979.1_4, PK03128.2, PK05390.1_2, PK19240.1,
PK03113.1, PK14303.1, PK07354.1, PK18537.1, PK09326.3, PK27033.1_4, PK25505.1_3, PK10154.1, PK04117.2_4, PK18594.1, PK22710.1, PK01962.1_4, PK11259.1_5, PK22285.3, PK23540.1_4, PK28332.1_2, PK16731.1_2, PK11204.1_2, PK06614.4_190, PK27259.1, PK07601.1_2, PK03415.1, PK22634.1_2, PK24519.1_3, PK00352.3,
PK16004.1, PK14326.1_3, PK23429.1, PK08920.1_2, PK04991.1, PK26996.1_3, PK04987.1, PK16110.1, PK11921.1, PK03906.3, PK19255.1, PK13236.1_2, PK25046.1, PK06663.1, PK14947.1, PK00039.21, PK27602.1_2, PK09835.2, PK06753.1_2, PK15746.1_3, PK10583.1_2, PK10121.1, PK13898.1, PK17115.1, PK19588.1_2,
PK11018.1_21, PK17429.1, PK04417.1_2, PK19625.1, PK03666.2_3, PK10233.1, PK05022.2, PK22634.1_3, PK14204.1, PK12100.2_2, PK16854.2_2, PK22088.2_7, PK10690.3, PK14164.1, PK29069.1, PK02122.1_2, PK21657.1, PK23738.1, PK04918.1_4, PK12562.1, PK11070.1_2, PK00292.1, PK04280.1_3, PK21698.1_5, PK03486.2,
PK01429.1_2, PK00067.1, PK18134.2, PK23761.1_2, PK19729.2, PK06805.1_3, PK13302.1, PK29750.1, PK01344.1, PK08561.1, PK23195.1_2, PK12086.1, PK14043.1_2, PK25515.1_4, PK01544.1_3, PK01133.1, PK08823.2_2, PK04916.2_2, PK07050.1, PK03835.1_4, PK07105.1, PK12031.1, PK21516.1_3, PK13405.1, PK27689.1,
PK27562.1_2, PK18532.2, PK05509.1_2, PK06646.1, PK27804.1_2, PK01972.4_2, PK03230.1_3, PK01821.1_4, PK05521.1_3, PK06054.2_4, PK00133.1, PK27596.1_2, PK08415.1_2, PK08823.2, PK28804.1, PK17971.1_2, PK16897.16, PK06521.1, PK27070.1_558, PK06699.1_3, PK08476.1, PK08945.1, PK06612.4, PK10880.1, PK21373.1_3,
PK05785.1_2, PK25681.1, PK01043.1, PK17896.2, PK08095.2, PK01442.1, PK04120.1, PK12789.1, PK03918.1, PK01927.4_2, PK16556.1, PK15597.1, PK03139.1, PK11328.1_2, PK13421.1_2, PK25110.1, PK22986.1_5, PK14256.1_2, PK08477.1_2, PK11556.1, PK12588.1, PK10360.1_2, PK09858.1, PK20191.1, PK11254.1,
PK16942.1, PK16250.1_3, PK06282.1, PK03049.2_2, PK13483.1_2, PK05833.1, PK24028.1_2, PK24245.1, PK25065.1, PK27095.1, PK21216.1, PK13910.1_2, PK08938.2, PK22442.1_2, PK04461.1_2, PK01862.1_3, PK14968.1_3, PK20548.1_2, PK16552.1_2, PK13070.1, PK26728.1, PK01439.1, PK00945.1, PK22912.1_3, PK00548.2_2,
PK06458.1, PK04417.2_2, PK21645.1_2, PK01662.1, PK10528.1, PK21055.2, PK07553.1, PK03806.1, PK04825.1, PK12694.1_4, PK04622.1, PK28055.1_2, PK18100.1_4, PK00228.4, PK12464.5_2, PK15478.1, PK06578.2, PK17707.2_43, PK01774.3, PK09355.1_2, PK03043.1_2, PK14156.1_4, PK21293.1_2, PK21644.2, PK15387.2,
PK16809.1_4, PK04698.1, PK08572.1, PK21673.1_3, PK01413.1, PK23190.2, PK00260.1_94, PK07458.2, PK00352.1_2, PK20129.1, PK15564.1_3, PK02834.2, PK02157.2_2, PK10571.2_3, PK04077.2, PK06614.4_187, PK22244.1_3, PK28595.1, PK22647.1, PK28793.1_2, PK04567.1_5, PK06737.1, PK21885.1_2, PK22139.1, PK09001.1_5,
PK01818.1, PK09198.3, PK12164.1, PK11826.1, PK07597.2, PK04163.1_3, PK26782.1_2, PK05595.1, PK13110.1, PK03494.1_3, PK04605.1, PK23756.1_2, PK25804.2, PK28505.1, PK05094.3_6, PK01807.3_2, PK15857.1, PK00517.3, PK24175.1, PK06544.2, PK21232.1_2, PK01862.1_2, PK08675.2, PK16305.1, PK08915.1,
PK20281.1, PK13733.1_6, PK04330.1_3, PK04335.1, PK22187.1, PK00005.1, PK03261.1_2, PK10992.1_2, PK03336.3, PK10370.1_3, PK27029.1, PK20426.1, PK16389.1, PK20395.1, PK10157.1_4, PK03555.2, PK23862.1, PK15104.1_2, PK10443.2_2, PK26457.1, PK05770.1, PK09585.1_2, PK01866.1, PK03106.2, PK00483.1,
PK23812.1_2, PK03698.1_4, PK14488.2, PK22905.1, PK05106.1, PK21355.1, PK26769.1_2, PK14737.1, PK01737.1_2, PK14245.1, PK16897.1_3, PK16735.1_2, PK23258.1_3, PK16083.1_2, PK12859.1_2, PK24316.1, PK22531.1_3, PK06086.1_2, PK02868.1_2, PK07722.1_3, PK17702.1, PK02456.2, PK01624.1, PK27842.1_2, PK01615.2,
PK12521.1, PK25662.1, PK10944.1_3, PK27070.1_293, PK13462.1_2, PK11469.1_2, PK10246.1_5, PK02421.1_2, PK16489.1_2, PK01596.1, PK14326.2_2, PK11980.1_9, PK11970.1_2, PK25258.1, PK10122.6, PK23185.1_2, PK14748.2_3, PK20667.1, PK02631.1, PK22442.1, PK05596.1, PK20103.1_2, PK20732.1, PK08561.1_2, PK24570.1,
PK05579.1_4, PK18848.1_2, PK23781.1, PK10748.1, PK13136.14, PK04432.2, PK29875.1_2, PK10921.2, PK13546.2, PK02449.1_2, PK15592.1_3, PK16254.1_4, PK14414.1_3, PK14270.1_2, PK07144.1, PK02250.1_2, PK08381.2, PK26120.1_4, PK11099.1, PK14823.1_2, PK00843.1_4, PK29214.1_2, PK12260.1_3, PK04642.3_4, PK22875.1_2,
PK22561.1, PK21933.1, PK12151.3, PK23084.1_2, PK02660.3, PK27349.1_2, PK14987.1_3, PK07331.1, PK05628.1_2, PK19132.1, PK05807.1_2, PK03555.1_2, PK04007.1_2, PK22739.1_2, PK04741.3, PK27731.1_2, PK06425.1_4, PK26073.1_3, PK14663.1_3, PK23392.1, PK20268.1_2, PK09526.1, PK01500.1, PK25569.2, PK27472.1,
PK07519.1, PK17167.1_4, PK12578.2, PK13649.1, PK23396.1_2, PK29331.1, PK06754.1, PK03502.1_2, PK05980.2_2, PK12834.1_2, PK19360.1_2, PK05103.4, PK16299.1_50, PK15694.1_3, PK17820.1, PK23902.2_3, PK10836.22, PK20372.1, PK22088.2_13, PK24308.1_2, PK03811.1_4, PK09331.1_2, PK09446.3_7, PK03715.1_2, PK20514.1_2,
PK20868.1, PK27943.1_2, PK15177.2_2, PK04275.3_2, PK02124.1, PK16466.1, PK04897.1_10, PK02997.1_4, PK06593.1, PK00250.1, PK19804.1_3, PK27495.1, PK16551.1, PK26402.1_5, PK06614.4_122, PK24758.1, PK10203.1, PK08360.1, PK29286.1_2, PK09379.1_2, PK05103.3, PK01211.2_3, PK10696.1_2, PK04227.1_3, PK27157.1_3,
PK03481.1, PK02638.1_2, PK06523.1, PK05219.1_2, PK24317.1, PK23132.1_2, PK04365.1_4, PK02901.1_3, PK09275.2, PK22986.1_2, PK17337.1, PK07536.2, PK04928.1, PK01023.13_8, PK04864.1, PK25700.1, PK15981.1_2, PK11751.1_2, PK10685.1_4, PK19239.1, PK19783.1, PK04897.2_2, PK28503.1, PK15270.1_3, PK03691.1,
PK25539.1_2, PK23847.1, PK06617.1_2, PK14695.1, PK14816.2_2, PK16425.1, PK24909.1, PK17368.2, PK23679.1_2, PK10156.1, PK10620.8, PK07799.1, PK06923.1_3, PK01970.3, PK03327.2, PK16915.1, PK13307.1_2, PK01821.1_3, PK02351.1_2, PK03303.2, PK23113.1_3, PK10944.2_2, PK00261.5, PK01972.7, PK17240.2,
PK23310.1_2, PK21290.1_2, PK21510.1_2, PK02100.1_2, PK03772.1, PK10598.1_2, PK17190.2, PK27842.1_4, PK00470.1, PK24757.1_2, PK00658.1, PK15975.2, PK04642.2, PK26994.1, PK15149.1_2, PK16416.1_2, PK15279.1_5, PK25872.1, PK09355.2, PK00353.2, PK29718.1, PK22066.9, PK04086.1_4, PK09166.1_3, PK25854.1_2,
PK05952.2, PK27070.1_152, PK00039.14, PK15886.2_2, PK01401.1, PK23193.1, PK28171.1_2, PK09584.1_2, PK08314.1_5, PK06257.1, PK22814.1, PK12974.1_2, PK29204.1, PK13475.1_2, PK21971.1_4, PK08299.3, PK28726.1, PK26221.1, PK08157.2, PK12853.1_2, PK22088.2_10, PK13767.1, PK02080.2, PK00127.1, PK02171.1,
PK04212.1_2, PK23259.1, PK23459.1_3, PK01089.1, PK12989.1_3, PK02027.1_4, PK13047.1_2, PK21151.1, PK04440.2, PK08757.1, PK18429.1, PK27649.1, PK21353.2_2, PK02347.2, PK12079.2_2, PK06342.3, PK07565.1, PK25759.1, PK27561.1_3, PK00260.1_83, PK01146.6_3, PK10802.1_3, PK18860.2_2, PK06002.1_3, PK05379.1_3,
PK26871.2, PK11335.1, PK21289.1_2, PK11450.1_2, PK00078.1, PK12210.1_2, PK00929.3, PK16510.1_2, PK08149.2, PK05963.2, PK13710.1_3, PK20979.1_2, PK02934.1_2, PK20630.1_2, PK24056.1, PK16465.1_2, PK11368.1, PK22663.1_2, PK08896.1_2, PK13996.1_2, PK03739.1, PK07341.1_2, PK02882.7, PK17103.1_3, PK14112.1,
PK20072.1, PK25008.1, PK09326.3_6, PK09398.1, PK26342.1_3, PK05679.3_2, PK20326.1_2, PK01037.2_2, PK21783.1_2, PK26582.1, PK11045.1, PK04343.1, PK17096.1, PK27398.1_2, PK01081.2_2, PK00626.1_2, PK20018.3_3, PK04744.1, PK01970.3_22, PK21380.1, PK04845.2, PK00150.1_2, PK06018.1, PK22991.1, PK09534.1,
PK01208.1, PK23585.1, PK06468.2, PK27070.1_401, PK16804.1, PK09617.1_2, PK28797.1, PK22689.1, PK06605.1_2, PK19491.1, PK16818.1_3, PK19801.1_3, PK06696.2, PK09834.1_2, PK01480.1_3, PK23792.1, PK27075.1, PK16754.1_2, PK05754.1_2, PK02691.3, PK10768.1, PK03420.1, PK28709.1, PK16344.1, PK29341.1_2
